Thiamine biosynthesis in Rhodanobacter denitrificans 2APBS1

Genome GCF_000230695.2 (Gammaproteobacteria); 2 of 11 orthologous groups present.

- ThiE, Thiamine monophosphate synthase (COG0352; EC 2.5.1.3): R2APBS1_RS01855 (WP_007514217.1, 212 aa)
  (1) 2-[(2R,5Z)-2-carboxy-4-methylthiazol-5(2H)-ylidene]ethyl phosphate + 4-amino-2-methyl-5-(diphosphooxymethyl)pyrimidine + 2 H(+) = thiamine phosphate + CO2 + diphosphate. (2) 2-(2-carboxy-4-methylthiazol-5-yl)ethyl phosphate + 4-amino-2-methyl-5-(diphosphooxymethyl)pyrimidine + 2 H(+) = thiamine phosphate + CO2 + diphosphate. (3) 4-methyl-5-(2-phosphooxyethyl)-thiazole + 4-amino-2-methyl-5-(diphosphooxymethyl)pyrimidine + H(+) = thiamine phosphate + diphosphate
- ThiL, Thiamine monophosphate kinase (COG0611; EC 2.7.4.16): R2APBS1_RS03800 (WP_007507183.1, 322 aa)
  thiamine phosphate + ATP = thiamine diphosphate + ADP
Not found in this genome: ThiC (COG0422), ThiD (COG0351), ThiS (COG2104), ThiI (COG0301), ThiG (COG2022), ThiH (COG1060), ThiM (COG2145), ThiN (COG1564), ThiR (COG1992)
